AGORA2 Alistipes shahii ERR2221103: Valine, leucine, and isoleucine metabolism
Organism: Alistipes shahii ERR2221103
20 reactions and 11 genes.

1. (R)-2,3-Dihydroxy-3-methylpentanoate:NADP+ oxidoreductase, EC 1.1.1.86
   (R)-2,3-Dihydroxy-3-methylpentanoate + Nicotinamide adenine dinucleotide phosphate <=> (R)-3-Hydroxy-3-methyl-2-oxopentanoate + proton + Nicotinamide adenine dinucleotide phosphate - reduced  (cytosol)
   Genes: ERR2221103.contigs.RAST.CDS.1233

2. (S)-2-Aceto-2-hydroxybutanoate isomerase, EC 1.1.1.86, 5.4.99.3
   (S)-2-Aceto-2-hydroxybutanoate <=> (R)-3-Hydroxy-3-methyl-2-oxopentanoate  (cytosol)
   Genes: ERR2221103.contigs.RAST.CDS.1233

3. dihydroxy-acid dehydratase (2,3-dihydroxy-3-methylbutanoate), EC 4.2.1.9
   (R)-2,3-Dihydroxy-3-methylbutanoate => 3-methyl-2-oxobutanoate + Water  (cytosol)
   Genes: ERR2221103.contigs.RAST.CDS.1236

4. 3-methyl-2-oxobutanoate synthase, EC 2.3.3.13, 4.1.3.12
   3-Carboxy-3-hydroxy-4-methylpentanoate + Coenzyme A + proton <=> 3-methyl-2-oxobutanoate + Acetyl-CoA + Water  (cytosol)
   Genes: ERR2221103.contigs.RAST.CDS.306

5. Valine Transaminase, EC 2.6.1.42, 2.6.1.6
   2-Oxoglutarate + L-valine <=> 3-methyl-2-oxobutanoate + L-glutamate  (cytosol)
   Genes: ERR2221103.contigs.RAST.CDS.2105

6. Isoleucine Transaminase, EC 2.6.1.42
   2-Oxoglutarate + L-isoleucine <=> 3-methyl-2-oxopentanoate + L-glutamate  (cytosol)
   Genes: ERR2221103.contigs.RAST.CDS.2105

7. 2-oxoisovalerate dehydrogenase (acylating; 3-methyl-2-oxopentanoate), EC 1.2.1.25
   3-methyl-2-oxopentanoate + Coenzyme A + Nicotinamide adenine dinucleotide => 2-methylbutanoyl-CoA(4-) + Carbon dioxide + Nicotinamide adenine dinucleotide - reduced  (cytosol)

8. Leucine Transaminase, EC 2.6.1.42, 2.6.1.6, 2.6.1.67
   2-Oxoglutarate + L-leucine <=> 4-methyl-2-oxopentanoate + L-glutamate  (cytosol)
   Genes: ERR2221103.contigs.RAST.CDS.2105

9. 2-oxoisovalerate dehydrogenase (acylating; 4-methyl-2-oxopentaoate), EC 1.2.1.25
   4-methyl-2-oxopentanoate + Coenzyme A + Nicotinamide adenine dinucleotide <=> Carbon dioxide + Isovaleryl-CoA + Nicotinamide adenine dinucleotide - reduced  (cytosol)

10. Dihydroxy-acid dehydratase (2,3-dihydroxy-3-methylpentanoate), EC 4.2.1.9
   (R)-2,3-Dihydroxy-3-methylpentanoate => 3-methyl-2-oxopentanoate + Water  (cytosol)
   Genes: ERR2221103.contigs.RAST.CDS.1236

11. 3-isopropylmalate dehydrogenase (EC 1.1.1.85)
   3-Carboxy-2-hydroxy-4-methylpentanoate + Nicotinamide adenine dinucleotide <=> 3-Carboxy-4-methyl-2-oxopentanoate + proton + Nicotinamide adenine dinucleotide - reduced  (cytosol)
   Genes: ERR2221103.contigs.RAST.CDS.302

12. 3-isopropylmalate dehydratase, EC 4.2.1.33
   3-Carboxy-2-hydroxy-4-methylpentanoate <=> 2-Isopropylmaleate + Water  (cytosol)
   Genes: ERR2221103.contigs.RAST.CDS.304 or ERR2221103.contigs.RAST.CDS.305 or (ERR2221103.contigs.RAST.CDS.305 and ERR2221103.contigs.RAST.CDS.304)

13. 2-isopropylmalate hydratase, EC 4.2.1.33
   2-Isopropylmaleate + Water <=> 3-Carboxy-3-hydroxy-4-methylpentanoate  (cytosol)
   Genes: ERR2221103.contigs.RAST.CDS.304 or ERR2221103.contigs.RAST.CDS.305 or (ERR2221103.contigs.RAST.CDS.305 and ERR2221103.contigs.RAST.CDS.304)

14. ketol-acid reductoisomerase (2,3-dihydroxy-3-methylbutanoate), EC 1.1.1.86
   (R)-2,3-Dihydroxy-3-methylbutanoate + Nicotinamide adenine dinucleotide phosphate <=> (S)-2-Acetolactate + proton + Nicotinamide adenine dinucleotide phosphate - reduced  (cytosol)
   Genes: ERR2221103.contigs.RAST.CDS.1233

15. 2-Acetolactate pyruvate-lyase (carboxylating), EC 2.2.1.6
   (S)-2-Acetolactate + Thiamine diphosphate <=> Hydroxy ethyl Thiamin diphosphate + Pyruvate  (cytosol)
   Genes: ERR2221103.contigs.RAST.CDS.1234 and ERR2221103.contigs.RAST.CDS.1235

16. (S)-2-Aceto-2-hydroxybutanoate pyruvate-lyase (carboxylating), EC 2.2.1.6
   2-Oxobutanoate + Hydroxy ethyl Thiamin diphosphate <=> (S)-2-Aceto-2-hydroxybutanoate + Thiamine diphosphate  (cytosol)
   Genes: ERR2221103.contigs.RAST.CDS.1235 and ERR2221103.contigs.RAST.CDS.1234

17. pyruvatethiamin diphosphate acetaldehydetransferase, EC 2.2.1.6
   proton + Pyruvate + Thiamine diphosphate => Carbon dioxide + Hydroxy ethyl Thiamin diphosphate  (cytosol)
   Genes: ERR2221103.contigs.RAST.CDS.1235 and ERR2221103.contigs.RAST.CDS.1234

18. (S)-2-Acetolactate isomerase, EC 5.4.99.3, 1.1.1.86
   (S)-2-Acetolactate <=> 2-Oxo-3-hydroxyisovalerate  (cytosol)
   Genes: ERR2221103.contigs.RAST.CDS.1233

19. ketol-acid reductoisomerase (2,3-dihydroxy-3-methylbutanoate), EC 1.1.1.86
   (R)-2,3-Dihydroxy-3-methylbutanoate + Nicotinamide adenine dinucleotide phosphate <=> 2-Oxo-3-hydroxyisovalerate + proton + Nicotinamide adenine dinucleotide phosphate - reduced  (cytosol)
   Genes: ERR2221103.contigs.RAST.CDS.1233

20. Methylmalonyl Coenzyme A Decarboxylase, EC 4.1.1.9
   proton + (S)-methylmalonyl-CoA(5-) => Carbon dioxide + Propanoyl-CoA  (cytosol)
   Genes: ERR2221103.contigs.RAST.CDS.1740 or ERR2221103.contigs.RAST.CDS.2549

Genes: ERR2221103.contigs.RAST.CDS.1233, ERR2221103.contigs.RAST.CDS.306, ERR2221103.contigs.RAST.CDS.1235, ERR2221103.contigs.RAST.CDS.1234, ERR2221103.contigs.RAST.CDS.1236, ERR2221103.contigs.RAST.CDS.2105, ERR2221103.contigs.RAST.CDS.302, ERR2221103.contigs.RAST.CDS.304, ERR2221103.contigs.RAST.CDS.305, ERR2221103.contigs.RAST.CDS.1740, ERR2221103.contigs.RAST.CDS.2549